Organism: Vreelandella salicampi. Proteins placed by automatic annotation (unreviewed entries).

Sub-pathway: IMP from 5-formamido-1-(5-phospho-D-ribosyl)imidazole-4-carboxamide
Step 1 of 1: IMP cyclohydrolase (EC 3.5.4.10); phosphoribosylaminoimidazolecarboxamide formyltransferase (EC 2.1.2.3). Genes: purH (HZS81_11220, A0A7Z0LLT9)
  IMP + H2O = 5-formamido-1-(5-phospho-D-ribosyl)imidazole-4-carboxamide [RHEA:18445]
  (6R)-10-formyltetrahydrofolate + 5-amino-1-(5-phospho-beta-D-ribosyl)imidazole-4-carboxamide = 5-formamido-1-(5-phospho-D-ribosyl)imidazole-4-carboxamide + (6S)-5,6,7,8-tetrahydrofolate [RHEA:22192]

Sub-pathway: N(1)-(5-phospho-D-ribosyl)glycinamide from 5-phospho-alpha-D-ribose 1-diphosphate
Step 1 of 2: amidophosphoribosyltransferase (EC 2.4.2.14). Genes: purF (HZS81_10940, A0A7Z0RVJ7)
  5-phospho-beta-D-ribosylamine + L-glutamate + diphosphate = 5-phospho-alpha-D-ribose 1-diphosphate + L-glutamine + H2O [RHEA:14905]
Step 2 of 2: phosphoribosylamine--glycine ligase (EC 6.3.4.13). Genes: purD (HZS81_05885, A0A7Z0RUA9)
  5-phospho-beta-D-ribosylamine + glycine + ATP = N(1)-(5-phospho-beta-D-ribosyl)glycinamide + ADP + phosphate + H(+) [RHEA:17453]

Sub-pathway: N(2)-formyl-N(1)-(5-phospho-D-ribosyl)glycinamide from N(1)-(5-phospho-D-ribosyl)glycinamide (10-formyl THF route)
Step 1 of 1: phosphoribosylglycinamide formyltransferase 1 (EC 2.1.2.2). Genes: purN (HZS81_12110, A0A7Z0LMC0)
  N(1)-(5-phospho-beta-D-ribosyl)glycinamide + (6R)-10-formyltetrahydrofolate = N(2)-formyl-N(1)-(5-phospho-beta-D-ribosyl)glycinamide + (6S)-5,6,7,8-tetrahydrofolate + H(+) [RHEA:15053]

Sub-pathway: 5-amino-1-(5-phospho-D-ribosyl)imidazole from N(2)-formyl-N(1)-(5-phospho-D-ribosyl)glycinamide
Step 1 of 2: phosphoribosylformylglycinamidine synthase (EC 6.3.5.3). Genes: purL (HZS81_03915, A0A7Z0LJ07)
  N(2)-formyl-N(1)-(5-phospho-beta-D-ribosyl)glycinamide + L-glutamine + ATP + H2O = 2-formamido-N(1)-(5-O-phospho-beta-D-ribosyl)acetamidine + L-glutamate + ADP + phosphate + H(+) [RHEA:17129]
Step 2 of 2: phosphoribosylformylglycinamidine cyclo-ligase (EC 6.3.3.1). Genes: purM (HZS81_12115, A0A7Z0LM31)
  2-formamido-N(1)-(5-O-phospho-beta-D-ribosyl)acetamidine + ATP = 5-amino-1-(5-phospho-beta-D-ribosyl)imidazole + ADP + phosphate + H(+) [RHEA:23032]

Sub-pathway: 5-amino-1-(5-phospho-D-ribosyl)imidazole-4-carboxylate from 5-amino-1-(5-phospho-D-ribosyl)imidazole (N5-CAIR route)
Step 1 of 2: 5-(carboxyamino)imidazole ribonucleotide synthase (EC 6.3.4.18). Genes: purK (HZS81_02125, A0A7Z0LIE8)
  5-amino-1-(5-phospho-beta-D-ribosyl)imidazole + hydrogencarbonate + ATP = 5-carboxyamino-1-(5-phospho-D-ribosyl)imidazole + ADP + phosphate + 2 H(+) [RHEA:19317]
Step 2 of 2: 5-(carboxyamino)imidazole ribonucleotide mutase (EC 5.4.99.18). Genes: purE (HZS81_02130, A0A7Z0LIK4)
  5-carboxyamino-1-(5-phospho-D-ribosyl)imidazole + H(+) = 5-amino-1-(5-phospho-D-ribosyl)imidazole-4-carboxylate [RHEA:13193]

Sub-pathway: 5-amino-1-(5-phospho-D-ribosyl)imidazole-4-carboxamide from 5-amino-1-(5-phospho-D-ribosyl)imidazole-4-carboxylate
Step 1 of 2: phosphoribosylaminoimidazolesuccinocarboxamide synthase (EC 6.3.2.6). Genes: purC (HZS81_03995, A0A7Z0LJ71)
  5-amino-1-(5-phospho-D-ribosyl)imidazole-4-carboxylate + L-aspartate + ATP = (2S)-2-[5-amino-1-(5-phospho-beta-D-ribosyl)imidazole-4-carboxamido]succinate + ADP + phosphate + 2 H(+) [RHEA:22628]
Step 2 of 2: adenylosuccinate lyase (EC 4.3.2.2). Genes: purB (HZS81_01425, A0A7Z0LI58)
  N(6)-(1,2-dicarboxyethyl)-AMP = fumarate + AMP [RHEA:16853]
  (2S)-2-[5-amino-1-(5-phospho-beta-D-ribosyl)imidazole-4-carboxamido]succinate = 5-amino-1-(5-phospho-beta-D-ribosyl)imidazole-4-carboxamide + fumarate [RHEA:23920]

Sub-pathway: formate from 10-formyl-5,6,7,8-tetrahydrofolate
Step 1 of 1: formyltetrahydrofolate deformylase (EC 3.5.1.10). Genes: purU (HZS81_12225, A0A7Z0LMB9)
  (6R)-10-formyltetrahydrofolate + H2O = (6S)-5,6,7,8-tetrahydrofolate + formate + H(+) [RHEA:19833]

Pathway: IMP biosynthesis via de novo pathway (purine metabolism) in Vreelandella salicampi.
